# Rxrg
Organism: Mus musculus (translated from human by orthology)
Identifier: P28705
Protein name: Retinoic acid receptor RXR-gamma

Regulation collected from pathway and interaction resources:
- Rara (Retinoic acid receptor alpha) activates Rxrg [HINT, HPRD, HuRI, IntAct, Lit-BM-17, SIGNOR, SPIKE, SignaLink3, Wang; PMID 25303530, 25910212, 15604093, 16189514, 20211142, 21516116, 21988832, 25416956, 29892012, 31515488, 32296183, 1310351, 16081280, 16713569, 10529278, 23331499]
- Rarb (Retinoic acid receptor beta) activates Rxrg [HPRD, HuRI, IntAct, Lit-BM-17, SPIKE, Wang; PMID 15604093, 25416956, 31515488, 32296183, 20211142, 9006910, 16189514]
- Vdr (Vitamin D3 receptor) activates Rxrg [HINT, HPRD, HuRI, IntAct, Lit-BM-17, SignaLink3; PMID 15919723, 15604093, 32296183, 11713233, 23331499]
- Ppara (Peroxisome proliferator-activated receptor alpha) activates Rxrg [HPRD, Lit-BM-17, SPIKE, SignaLink3, Wang; PMID 16169070, 22205725, 15130092, 23331499]
- Thrb (Thyroid hormone receptor beta) activates Rxrg [HPRD, SignaLink3; PMID 15604093, 9794455, 10976919, 23331499]
- Nr4a2 (Nuclear receptor subfamily 4 group A member 2) activates Rxrg [SignaLink3; PMID 12122012, 23331499]
- Thra (Thyroid hormone receptor alpha) activates Rxrg [HPRD, SignaLink3; PMID 8127707, 23331499]
- Signalling regulators without a cited paper, each activates Rxrg: Acvr1, Akt1, Fgr, Mapk1, Mapk3, Prkca, Prkcg, Rps6ka1, Rps6ka5 [Wang]
- Rara (Retinoic acid receptor alpha) induces transcription of Rxrg [PAZAR, SIGNOR, DoRothEA confidence D; PMID 1310351]
- Transcription factors without a cited paper, each regulates transcription of Rxrg: E2f1 [PAZAR, RegNetwork, TRED, DoRothEA confidence A]; Rarb [TFe, DoRothEA confidence A]
- Binding partners, no direction known: Chgb [HPRD, SPIKE; PMID 16169070]; Lrsam1 [HPRD, SPIKE; PMID 16169070, 16713569]; Mpped2 [HuRI, IntAct; PMID 25416956, 32296183]; Ncor2 [HPRD, Wang; PMID 15604093]; Nr1h2 [HINT, HPRD, HuRI, IntAct, Lit-BM-17, Wang; PMID 25910212, 33961781, 15604093, 20211142, 21900206, 31515488]; Nr1h4 [HPRD, HuRI, Wang; PMID 15604093]; Nr4a1 [HPRD, SPIKE, Wang; PMID 12082103, 16713569]; Pno1 [HPRD, SPIKE; PMID 16169070]; Ppard [HPRD, Lit-BM-17, Wang; PMID 15604093, 22205725]; Rarg [HPRD, HuRI, SPIKE, Wang; PMID 1310259, 15604093, 16189514]; Srf [HPRD, Lit-BM-17; PMID 11641790]